UDP-N-acetyl-alpha-D-glucosamine biosynthesis in Leifsonia aquatica

Class: Nucleotide-sugar biosynthesis. Proteins placed by automatic annotation (unreviewed entries).

Sub-pathway: UDP-N-acetyl-alpha-D-glucosamine from N-acetyl-alpha-D-glucosamine 1-phosphate
Step 1 of 1: UDP-N-acetylglucosamine diphosphorylase (EC 2.7.7.23); glucosamine-1-phosphate N-acetyltransferase (EC 2.3.1.157). Genes: glmU (FHX33_001786, A0A7W4UVH0)
  N-acetyl-alpha-D-glucosamine 1-phosphate + UTP + H(+) = UDP-N-acetyl-alpha-D-glucosamine + diphosphate [RHEA:13509]
  alpha-D-glucosamine 1-phosphate + acetyl-CoA = N-acetyl-alpha-D-glucosamine 1-phosphate + CoA + H(+) [RHEA:13725]
